# Nutrient uptake > metal homeostasis > iron > iron storage > iron transporter (VIT)

Organism: Oryza brachyantha
Source: MapMan bin assignment (PLAZA 5.0)

Genes assigned to this bin (2):
- LOC102707335 (vacuolar iron transporter 2)
- OB04G22470

Identifier: 25.4.2.4.3
Parent bin: Nutrient uptake > metal homeostasis > iron > iron storage
